Lipoprotein biosynthesis (N-acyl transfer) in Amycolatopsis rifamycinica

Class: Protein modification. Proteins placed by automatic annotation (unreviewed entries).

Member: apolipoprotein N-acyltransferase (EC 2.3.1.269). Genes: lnt (DV20_29235, A0A066U3L2)
  N-terminal S-1,2-diacyl-sn-glyceryl-L-cysteinyl-[lipoprotein] + a glycerophospholipid = N-acyl-S-1,2-diacyl-sn-glyceryl-L-cysteinyl-[lipoprotein] + a 2-acyl-sn-glycero-3-phospholipid + H(+) [RHEA:48228]
